Organism: Colletotrichum chlorophyti. Proteins placed by automatic annotation (unreviewed entries).

Sub-pathway: N-acetyl-alpha-D-glucosamine 1-phosphate from alpha-D-glucosamine 6-phosphate (route I)
Step 1 of 2: glucosamine-phosphate N-acetyltransferase (EC 2.3.1.4). Genes: CCHL11_05195 (A0A1Q8RNZ6)
  D-glucosamine 6-phosphate + acetyl-CoA = N-acetyl-D-glucosamine 6-phosphate + CoA + H(+) [RHEA:10292]
Step 2 of 2: phosphoacetylglucosamine mutase (EC 5.4.2.3). Genes: CCHL11_05079 (A0A1Q8S372)
  N-acetyl-alpha-D-glucosamine 1-phosphate = N-acetyl-D-glucosamine 6-phosphate [RHEA:23804]

Sub-pathway: alpha-D-glucosamine 6-phosphate from D-fructose 6-phosphate
Step 1 of 1: glutamine--fructose-6-phosphate transaminase (isomerizing) (EC 2.6.1.16). Genes: CCHL11_01871 (A0A1Q8RW73)
  D-fructose 6-phosphate + L-glutamine = D-glucosamine 6-phosphate + L-glutamate [RHEA:13237]

Not placed at a step:
Other members. Genes: CCHL11_03623 (A0A1Q8RS72)

Pathway: UDP-N-acetyl-alpha-D-glucosamine biosynthesis (nucleotide-sugar biosynthesis) in Colletotrichum chlorophyti.
